Lipoprotein biosynthesis (diacylglyceryl transfer) in Vibrio maritimus

Class: Protein modification. Proteins placed by automatic annotation (unreviewed entries).

Member: phosphatidylglycerol--prolipoprotein diacylglyceryl transferase (EC 2.5.1.145). Genes: lgt (JCM19235_973, A0A090SJL3), lgt (JCM19240_6221, A0A090T214)
  L-cysteinyl-[prolipoprotein] + a 1,2-diacyl-sn-glycero-3-phospho-(1'-sn-glycerol) = an S-1,2-diacyl-sn-glyceryl-L-cysteinyl-[prolipoprotein] + sn-glycerol 1-phosphate + H(+) [RHEA:56712]
